Organism: Leersia perrieri
Source: PlantRegMap
Method: promoter motif matches that lie in conserved elements or pass the FunTFBS conservation filter

Targets with a functional binding site (FunTFBS) (2):
LPERR01G04840, LPERR01G08900

Targets with a motif in a conserved element (11):
EPlLPEG00000001918, LPERR01G23640, LPERR01G32750, LPERR01G32760, LPERR01G32900, LPERR01G36180, LPERR03G09100, LPERR03G16740, LPERR03G26620, LPERR03G35660, LPERR05G03380

Regulon: LPERR02G05810 targets
